Organism: Streptomyces himalayensis subsp. aureolus. Proteins placed by automatic annotation (unreviewed entries).

Member: CDP-diacylglycerol--glycerol-3-phosphate 1-phosphatidyltransferase (EC 2.7.8.5). Genes: pgsA (H1V43_37430, A0A7W2HK73)
  a CDP-1,2-diacyl-sn-glycerol + sn-glycerol 3-phosphate = a 1,2-diacyl-sn-glycero-3-phospho-(1'-sn-glycero-3'-phosphate) + CMP + H(+) [RHEA:12593]
Other members. Genes: H1V43_37350 (A0A7W2HK75)

Pathway: phospholipid metabolism (lipid metabolism) in Streptomyces himalayensis subsp. aureolus.
